Glyoxylate and dicarboxylate metabolism - Erythrobacter neustonensis
KEGG pathway pns00630
Organism: Erythrobacter neustonensis (Prokaryotes > Bacteria > Alphaproteobacteria > Erythrobacter)
Projected from a reference pathway through KEGG orthologs, so not all of it need apply to this organism.
Class: Metabolism > Carbohydrate metabolism

Glyoxylate cycle (module M00012, complete in this genome):
Step 1: Acetyl-CoA + Oxaloacetate <=> Citrate. Citrate + CoA <=> Acetyl-CoA + H2O + Oxaloacetate (R00351, EC 2.3.3.1). Catalysed by citrate synthase: A9D12_12555.
Step 2: Citrate <=> cis-Aconitate. Citrate <=> cis-Aconitate + H2O (R01325, EC 4.2.1.3). Catalysed by aconitate hydratase A / 2-methylisocitrate dehydratase: A9D12_06835.
Step 3: cis-Aconitate <=> Isocitrate. Isocitrate <=> cis-Aconitate + H2O (R01900, EC 4.2.1.3). Catalysed by aconitate hydratase A / 2-methylisocitrate dehydratase: A9D12_06835.
Step 4: Isocitrate => Glyoxylate. Isocitrate <=> Succinate + Glyoxylate (R00479, EC 4.1.3.1). Catalysed by isocitrate/methylisocitrate lyase: A9D12_11500.
Step 5: Acetyl-CoA + Glyoxylate <=> (S)-Malate. (S)-Malate + CoA <=> Acetyl-CoA + H2O + Glyoxylate (R00472, EC 2.3.3.9). Catalysed by malate synthase: A9D12_00630.
Step 6: (S)-Malate <=> Oxaloacetate. (S)-Malate + NAD+ <=> Oxaloacetate + NADH + H+ (R00342, EC 1.1.1.37). Catalysed by malate dehydrogenase: A9D12_13695.

Propanoyl-CoA metabolism, propanoyl-CoA => succinyl-CoA (module M00741, complete in this genome):
Step 1: Propanoyl-CoA => (S)-Methylmalonyl-CoA. ATP + Propanoyl-CoA + HCO3- <=> ADP + Orthophosphate + (S)-Methylmalonyl-CoA (R01859, EC 6.4.1.3). Catalysed by propionyl-CoA carboxylase alpha subunit: A9D12_10945; propionyl-CoA carboxylase beta subunit: A9D12_10905.
Step 2: (S)-Methylmalonyl-CoA => (R)-Methylmalonyl-CoA. (R)-Methylmalonyl-CoA <=> (S)-Methylmalonyl-CoA (R02765, EC 5.1.99.1). Catalysed by methylmalonyl-CoA/ethylmalonyl-CoA epimerase: A9D12_10915.
Step 3: (R)-Methylmalonyl-CoA <=> Succinyl-CoA (R00833, EC 5.4.99.2). Catalysed by methylmalonyl-CoA mutase: A9D12_10925.

Ethylmalonyl pathway (module M00373, partly present):
Step 1: Acetyl-CoA => Acetoacetyl-CoA. 2 Acetyl-CoA <=> CoA + Acetoacetyl-CoA (R00238, EC 2.3.1.9). Catalysed by acetyl-CoA C-acetyltransferase: A9D12_05435, A9D12_06710, A9D12_06715, A9D12_12690.
Step 2: Acetoacetyl-CoA => (R)-3-Hydroxybutanoyl-CoA. (R)-3-Hydroxybutanoyl-CoA + NADP+ <=> Acetoacetyl-CoA + NADPH + H+ (R01977, EC 1.1.1.36). Catalysed by acetoacetyl-CoA reductase: A9D12_05025.
Step 3: (R)-3-Hydroxybutanoyl-CoA => Crotonoyl-CoA. Reaction R03027. No gene is listed for this step.
Step 4: Crotonoyl-CoA => (2S)-Ethylmalonyl-CoA. Reaction R09291. No gene is listed for this step.
Step 5: (2S)-Ethylmalonyl-CoA <=> (2R)-Ethylmalonyl-CoA (R09979, EC 5.1.99.1). Catalysed by methylmalonyl-CoA/ethylmalonyl-CoA epimerase: A9D12_10915.
Step 6: (2R)-Ethylmalonyl-CoA => (2S)-Methylsuccinyl-CoA. Reaction R09292. No gene is listed for this step.
Step 7: (2S)-Methylsuccinyl-CoA => 2-Methylfumaryl-CoA. (2S)-Methylsuccinyl-CoA + Electron-transferring flavoprotein <=> 2-Methylfumaryl-CoA + Reduced electron-transferring flavoprotein (R09293, EC 1.3.8.12). Catalysed by (2S)-methylsuccinyl-CoA dehydrogenase: A9D12_00115.
Step 8: 2-Methylfumaryl-CoA => L-erythro-3-Methylmalyl-CoA. Reaction R05076. No gene is listed for this step.
Step 9: L-erythro-3-Methylmalyl-CoA => Propanoyl-CoA + Glyoxylate. Reaction R00934. No gene is listed for this step.
Step 10: Glyoxylate <=> L-Malyl-CoA. Reaction R00473. No gene is listed for this step.
Step 11: L-Malyl-CoA => (S)-Malate. Reaction R10612. No gene is listed for this step.
Step 12: From the product of step 9: Propanoyl-CoA => (S)-Methylmalonyl-CoA. Reaction R01859 (A9D12_10945, A9D12_10905), as in step 1 of module M00741.
Step 13: (S)-Methylmalonyl-CoA => (R)-Methylmalonyl-CoA. Reaction R02765 (A9D12_10915), as in step 2 of module M00741.
Step 14: (R)-Methylmalonyl-CoA => Succinyl-CoA. Reaction R00833 (A9D12_10925), as in step 3 of module M00741.

Further reactions:
- 2-Phosphoglycolate => Glycolate. 2-Phosphoglycolate + H2O <=> Glycolate + Orthophosphate (R01334, EC 3.1.3.18). Catalysed by phosphoglycolate phosphatase: A9D12_00530, A9D12_01595.
- Hydrogen peroxide => Oxygen. 2 Hydrogen peroxide <=> Oxygen + 2 H2O (R00009, EC 1.11.1.6). Catalysed by catalase: A9D12_08210.
- Glycine => L-Serine. 5,10-Methylenetetrahydrofolate + Glycine + H2O <=> Tetrahydrofolate + L-Serine (R00945, EC 2.1.2.1). Catalysed by glycine hydroxymethyltransferase: glyA (A9D12_11795).
- Hydroxypyruvate => D-Glycerate. D-Glycerate + NAD+ <=> Hydroxypyruvate + NADH + H+ (R01388, EC 1.1.1.26). Catalysed by glyoxylate reductase: A9D12_12700.
- Glycine => Ammonia. Glycine + Tetrahydrofolate + NAD+ <=> 5,10-Methylenetetrahydrofolate + Ammonia + CO2 + NADH + H+ (R01221, EC 1.4.1.27). Catalysed by glycine cleavage system P protein (glycine dehydrogenase) subunit 1: A9D12_07325; glycine cleavage system P protein (glycine dehydrogenase) subunit 2: A9D12_07330; dihydrolipoyl dehydrogenase: A9D12_08185, A9D12_12270, A9D12_13720; glycine cleavage system T protein (aminomethyltransferase): A9D12_07315; glycine cleavage system H protein: A9D12_07320.
- Glycolate <=> Glyoxylate. Glycolate + NAD+ <=> Glyoxylate + NADH + H+ (R00717, EC 1.1.1.26). Catalysed by glyoxylate reductase: A9D12_12700.
- L-Glutamate => L-Glutamine. ATP + L-Glutamate + Ammonia <=> ADP + Orthophosphate + L-Glutamine (R00253, EC 6.3.1.2). Catalysed by glutamine synthetase: A9D12_08755.
- Acetate => Acetyl-CoA. ATP + Acetate + CoA <=> AMP + Diphosphate + Acetyl-CoA (R00235, EC 6.2.1.1). Catalysed by acetyl-CoA synthetase: A9D12_08505.
- 4-Hydroxy-2-oxoglutarate <=> Pyruvate + Glyoxylate (R00470, EC 4.1.3.42). Catalysed by 2-dehydro-3-deoxyphosphogluconate aldolase / (4S)-4-hydroxy-2-oxoglutarate aldolase: A9D12_08385.
- N-Formylderivatives => Formate. 10-Formyltetrahydrofolate + H2O <=> Formate + Tetrahydrofolate (R00944, EC 3.5.1.10). Catalysed by formyltetrahydrofolate deformylase: A9D12_03095.

Modules complete in this genome:
- Glyoxylate cycle (M00012)
- Propanoyl-CoA metabolism, propanoyl-CoA => succinyl-CoA (M00741)
- Glycine cleavage system (M00621)
